A KEGG organism pathway
Organism: Alicyclobacillus dauci (Prokaryotes > Bacteria > Bacilli > Alicyclobacillus)
Projected from a reference pathway through KEGG orthologs, so not all of it need apply to this organism.

## Reaction sequence 1 (genes listed for only part of it)
1. Acetyl-CoA => Pyruvate. Reaction R01196 or R10866. No gene is listed for this step.
2. Pyruvate => Phosphoenolpyruvate. ATP + Pyruvate + Orthophosphate <=> AMP + Phosphoenolpyruvate + Diphosphate (R00206, EC 2.7.9.1). Catalysed by pyruvate, orthophosphate dikinase: ppdK (NZD86_07005).
3. Phosphoenolpyruvate => Oxaloacetate. Orthophosphate + Oxaloacetate <=> H2O + Phosphoenolpyruvate + CO2 (R00345, EC 4.1.1.31). Catalysed by phosphoenolpyruvate carboxylase: ppc (NZD86_07945).
4. Oxaloacetate => (S)-Malate. (S)-Malate + NAD+ <=> Oxaloacetate + NADH + H+ (R00342, EC 1.1.1.37). Catalysed by malate dehydrogenase: mdh (NZD86_05505), NZD86_08385.
5. (S)-Malate <=> Fumarate. (S)-Malate <=> Fumarate + H2O (R01082, EC 4.2.1.2). Catalysed by fumarate hydratase, class I: NZD86_19560; fumarate hydratase, class II: NZD86_16245.
6. Fumarate <=> Succinate. Quinone + Succinate <=> Hydroquinone + Fumarate (R02164, EC 1.3.5.1). Catalysed by succinate dehydrogenase flavoprotein subunit: sdhA (NZD86_10810); succinate dehydrogenase iron-sulfur subunit: sdhB (NZD86_10815); succinate dehydrogenase cytochrome b subunit: NZD86_10805.
7. Succinate => Succinyl-CoA. ATP + Succinate + CoA <=> ADP + Orthophosphate + Succinyl-CoA (R00405, EC 6.2.1.5). Catalysed by succinyl-CoA synthetase alpha subunit: sucD (NZD86_14065); succinyl-CoA synthetase beta subunit: sucC (NZD86_14070).
8. Succinyl-CoA => 2-Oxoglutarate. Reaction R01197. No gene is listed for this step.
9. 2-Oxoglutarate => Isocitrate. Isocitrate + NADP+ <=> 2-Oxoglutarate + CO2 + NADPH + H+ (R00267, EC 1.1.1.42). Catalysed by isocitrate dehydrogenase: icd (NZD86_05500).
10. Isocitrate => cis-Aconitate. Isocitrate <=> cis-Aconitate + H2O (R01900, EC 4.2.1.3). Catalysed by aconitate hydratase: acnA (NZD86_16875).
11. cis-Aconitate => Citrate. Citrate <=> cis-Aconitate + H2O (R01325, EC 4.2.1.3). Catalysed by aconitate hydratase: acnA.
12. Citrate => (3S)-Citryl-CoA. Reaction R01322. No gene is listed for this step.
13. (3S)-Citryl-CoA => Oxaloacetate + Acetyl-CoA. Reaction R00354. No gene is listed for this step.

## Further reactions
* Acetyl-CoA => Malonyl-CoA. ATP + Acetyl-CoA + HCO3- <=> ADP + Orthophosphate + Malonyl-CoA (R00742, EC 6.4.1.2). Catalysed by acetyl-CoA carboxylase, biotin carboxylase subunit: NZD86_09680, accC (NZD86_11235); acetyl-CoA carboxylase carboxyl transferase subunit alpha: NZD86_05460; acetyl-CoA carboxylase carboxyl transferase subunit beta: accD (NZD86_05455); acetyl-CoA carboxylase biotin carboxyl carrier protein: NZD86_09685, accB (NZD86_11230).
* (R)-Methylmalonyl-CoA <=> Succinyl-CoA (R00833, EC 5.4.99.2). Catalysed by methylmalonyl-CoA mutase, N-terminal domain: NZD86_11490.
* Acetoacetyl-CoA => Acetyl-CoA. 2 Acetyl-CoA <=> CoA + Acetoacetyl-CoA (R00238, EC 2.3.1.9). Catalysed by acetyl-CoA C-acetyltransferase: NZD86_02830, NZD86_18330, NZD86_22475.
* 10-Formyltetrahydrofolate => 5,10-Methenyltetrahydrofolate. 5,10-Methenyltetrahydrofolate + H2O <=> 10-Formyltetrahydrofolate + H+ (R01655, EC 3.5.4.9). Catalysed by methylenetetrahydrofolate dehydrogenase (NADP+) / methenyltetrahydrofolate cyclohydrolase: NZD86_11270, NZD86_22615.
* 5,10-Methenyltetrahydrofolate => 5,10-Methylenetetrahydrofolate. 5,10-Methylenetetrahydrofolate + NADP+ <=> 5,10-Methenyltetrahydrofolate + NADPH (R01220, EC 1.5.1.5). Catalysed by methylenetetrahydrofolate dehydrogenase (NADP+) / methenyltetrahydrofolate cyclohydrolase: NZD86_11270, NZD86_22615.
* Acetate => Acetyl-CoA. ATP + Acetate + CoA <=> AMP + Diphosphate + Acetyl-CoA (R00235, EC 6.2.1.1). Catalysed by acetyl-CoA synthetase: NZD86_06200, acs (NZD86_14810).

This pathway is Carbon fixation pathways in prokaryotes - Alicyclobacillus dauci.
KEGG pathway adau00720
Class: Metabolism > Energy metabolism

Carbon fixation is an important pathway for autotrophs living in various environments. Plants and cyanobacteria fix CO2 as organic compounds using solar energy mainly by the reductive pentose phosphate cycle (also called Calvin cycle, Calvin-Benson cycle, or Calvin-Benson-Bassham cycle). There are, at least, five additional carbon fixation pathways known to exist in autotrophic bacteria and archaea, which differ in reducing compounds, energy source, and oxygen sensitivity of enzymes. (i) The reductive citric acid cycle (Arnon-Buchanan cycle) is found in microaerophiles and anaerobes, such as green sulfur bacteria. In one complete turn of this cycle, four molecules of CO2 are fixed by the enzymes that are sensitive to oxygen, resulting in the production of one molecule of oxaloacetate, which is itself an intermediate of the cycle. (ii) The reductive acetyl-CoA pathway (Wood-Ljungdahl pathway) is found in strictly anaerobic bacteria and archaea (Proteobacteria, Planctomycetes, Spirochaetes, and Euryarchaeota), some of which are methane-forming. A bifunctional enzyme, carbon monoxide dehydrogenase/acetyl-CoA synthase, catalyzes the reactions from CO2 to CO and from CO2 to a methyl group, and then to generate acetyl-CoA. (iii) The 3-hydroxypropionate bicycle is found in some green non-sulphur bacteria of the family Chloroflexaceae. In one complete turn of this bicycle, three molecules of bicarbonate are converted into one molecule of pyruvate. In addition, this bicycle provides the secondary benefit of useful intermediates for biosynthesis: acetyl-CoA, glyoxylate, and succinyl-CoA. (iv) The hydroxypropionate-hydroxybutyrate cycle is found in aerobic Crenarchaeota, Acidianus, Metallosphaera, and Sulfolobales. Some of the intermediates and the carboxylation reactions are the same as in the 3-hydroxypropionate bicycle. One complete turn of this cycle generates two molecules of acetyl-CoA, one of which is reutilized in the the cycle and the other is removed for cell material biosynthesis. (v) The dicarboxylate-hydroxybutyrate cycle was named after its intermediates: succinate (a kind of dicarboxylate) and hydroxybutyrate. This cycle has been found only in Ignicoccus hospitals, a strictly anaerobic hyperthermophilic archaea. Recent genome study suggests that this cycle may exist in Desulfurococcales (to which Ignicoccus belongs) and Thermoproteales (a taxon close to the origin of archaea). The first half of the cycle, from acetyl-CoA to succinate-CoA, corresponds to the reductive citric acid cycle and the latter half of the cycle, from succinate-CoA to two molecules of acetyl-CoA, corresponds to the hydroxypropionate-hydroxybutyrate cycle.
